Isoprenoid biosynthesis in Mameliella alba KU6B

Genome GCF_011405015.1 (Alphaproteobacteria); 12 of 18 orthologous groups present.

- GlpA, Glycerol-3-phosphate dehydrogenase (COG0578; EC 1.1.5.3): KU6B_RS02585 (WP_172428924.1, 556 aa), KU6B_RS02650 (WP_172428930.1, 502 aa)
  a quinone + sn-glycerol 3-phosphate = dihydroxyacetone phosphate + a quinol
- GpsA, Glycerol-3-phosphate dehydrogenase (COG0240; EC 1.1.1.94): KU6B_RS26090 (WP_172431286.1, 316 aa)
  (1) sn-glycerol 3-phosphate + NAD(+) = dihydroxyacetone phosphate + NADH + H(+). (2) sn-glycerol 3-phosphate + NADP(+) = dihydroxyacetone phosphate + NADPH + H(+)
- DAK1, Dihydroxyacetone kinase (COG2376; EC 2.7.1.29;EC 2.7.1.121): KU6B_RS02580 (WP_172428923.1, 578 aa)
  dihydroxyacetone + ATP = dihydroxyacetone phosphate + ADP + H(+); dihydroxyacetone + phosphoenolpyruvate = dihydroxyacetone phosphate + pyruvate
- HMG1, Hydroxymethylglutaryl-CoA reductase (COG1257; EC 1.1.1.34): KU6B_RS14205 (WP_172430079.1, 419 aa)
  (R)-mevalonate + 2 NADP(+) + CoA = (3S)-3-hydroxy-3-methylglutaryl-CoA + 2 NADPH + 2 H(+)
- Idi, Isopentenyldiphosphate isomerase (COG1443; EC 5.3.3.2): KU6B_RS00465 (WP_074622439.1, 178 aa)
  isopentenyl diphosphate = dimethylallyl diphosphate
- LldD, Isopentenyl-diphosphate delta-isomerase (COG1304; EC 5.3.3.2): KU6B_RS06300 (WP_043146144.1, 387 aa), KU6B_RS08655 (WP_172429532.1, 385 aa)
  isopentenyl diphosphate = dimethylallyl diphosphate
- IspA, Geranylgeranyl pyrophosphate synthase (COG0142; EC 2.5.1.10): KU6B_RS07905 (WP_082024762.1, 289 aa), KU6B_RS20435 (WP_172430695.1, 290 aa), KU6B_RS22035 (WP_088670167.1, 332 aa)
  isopentenyl diphosphate + (2E)-geranyl diphosphate = (2E,6E)-farnesyl diphosphate + diphosphate
- IspD, 2-C-methyl-D-erythritol 4-phosphate cytidylyltransferase (COG1211; EC 2.7.7.60): KU6B_RS14870 (WP_172430149.1, 376 aa)
  2-C-methyl-D-erythritol 4-phosphate + CTP + H(+) = 4-CDP-2-C-methyl-D-erythritol + diphosphate
- IspE, 4-diphosphocytidyl-2-C-methyl-D-erythritol 2-phosphate synthase (COG1947; EC 2.7.1.148): KU6B_RS22040 (WP_172430847.1, 275 aa)
  4-CDP-2-C-methyl-D-erythritol + ATP = 4-CDP-2-C-methyl-D-erythritol 2-phosphate + ADP + H(+)
- IspF, 2-C-methyl-D-erythritol 2,4-cyclodiphosphate synthase (COG0245; EC 4.6.1.12): KU6B_RS14870 (WP_172430149.1, 376 aa)
  4-CDP-2-C-methyl-D-erythritol 2-phosphate = 2-C-methyl-D-erythritol 2,4-cyclic diphosphate + CMP
- IspG, 4-hydroxy-3-methylbut-2-enyl diphosphate synthase IspG/GcpE (COG0821; EC 1.17.7.1;EC 1.17.7.3): KU6B_RS12550 (WP_172429911.1, 374 aa)
  (2E)-4-hydroxy-3-methylbut-2-enyl diphosphate + 2 oxidized [2Fe-2S]-[ferredoxin] + H2O = 2-C-methyl-D-erythritol 2,4-cyclic diphosphate + 2 reduced [2Fe-2S]-[ferredoxin] + H(+); (2E)-4-hydroxy-3-methylbut-2-enyl diphosphate + oxidized [flavodoxin] + H2O + 2 H(+) = 2-C-methyl-D-erythritol 2,4-cyclic diphosphate + reduced [flavodoxin]
- IspH, 4-Hydroxy-3-methylbut-2-enyl diphosphate reductase IspH (COG0761; EC 1.17.7.4): KU6B_RS04000 (WP_172429077.1, 318 aa)
  (1) isopentenyl diphosphate + 2 oxidized [2Fe-2S]-[ferredoxin] + H2O = (2E)-4-hydroxy-3-methylbut-2-enyl diphosphate + 2 reduced [2Fe-2S]-[ferredoxin] + 2 H(+). (2) dimethylallyl diphosphate + 2 oxidized [2Fe-2S]-[ferredoxin] + H2O = (2E)-4-hydroxy-3-methylbut-2-enyl diphosphate + 2 reduced [2Fe-2S]-[ferredoxin] + 2 H(+)
Not found in this genome: GldA (COG0371), PksG (COG3425), ERG12 (COG1577), ERG8 (COG3890), MVD1 (COG3407), Dxr (COG0743)
